Pathway: Carbon fixation in photosynthetic organisms - Agromyces mangrovi Wang et al. 2018
KEGG pathway amav00710
Organism: Agromyces mangrovi Wang et al. 2018 (Prokaryotes > Bacteria > Actinomycetota > Agromyces)
Derived from the reference map by orthology, which does not show that the pathway is active here.
Class: Metabolism > Energy metabolism

## CAM (Crassulacean acid metabolism), dark (module M00168, complete in this genome)
(1) Phosphoenolpyruvate + CO2 => Oxaloacetate. Orthophosphate + Oxaloacetate <=> H2O + Phosphoenolpyruvate + CO2 (R00345, EC 4.1.1.31). Catalysed by phosphoenolpyruvate carboxylase: ppc (GCM10025877_20530).
(2) Oxaloacetate => (S)-Malate. (S)-Malate + NAD+ <=> Oxaloacetate + NADH + H+ (R00342, EC 1.1.1.37). Catalysed by malate dehydrogenase: mdh (GCM10025877_09260).

## Reductive pentose phosphate cycle (Calvin cycle) (module M00165, partly present)
(1) CO2 + D-Ribulose 1,5-bisphosphate => 3-Phospho-D-glycerate. Reaction R00024. No gene is listed for this step.
(2) 3-Phospho-D-glycerate => 3-Phospho-D-glyceroyl phosphate. ATP + 3-Phospho-D-glycerate <=> ADP + 3-Phospho-D-glyceroyl phosphate (R01512, EC 2.7.2.3). Catalysed by phosphoglycerate kinase: pgk (GCM10025877_34100).
(3) 3-Phospho-D-glyceroyl phosphate => D-Glyceraldehyde 3-phosphate. D-Glyceraldehyde 3-phosphate + Orthophosphate + NAD+ <=> 3-Phospho-D-glyceroyl phosphate + NADH + H+ (R01061, EC 1.2.1.12). Catalysed by glyceraldehyde 3-phosphate dehydrogenase (phosphorylating): gapA (GCM10025877_34110).
(4) D-Glyceraldehyde 3-phosphate <=> Glycerone phosphate (R01015, EC 5.3.1.1). Catalysed by triosephosphate isomerase (TIM): GCM10025877_18530, tpiA (GCM10025877_34090).
(5) D-Glyceraldehyde 3-phosphate + Glycerone phosphate => D-Fructose 1,6-bisphosphate. D-Fructose 1,6-bisphosphate <=> Glycerone phosphate + D-Glyceraldehyde 3-phosphate (R01068, EC 4.1.2.13). Catalysed by fructose-bisphosphate aldolase, class II: fba (GCM10025877_04310), GCM10025877_21380.
(6) D-Fructose 1,6-bisphosphate => D-Fructose 6-phosphate. D-Fructose 1,6-bisphosphate + H2O <=> D-Fructose 6-phosphate + Orthophosphate (R00762, EC 3.1.3.11). Catalysed by fructose-1,6-bisphosphatase II: GCM10025877_04290, GCM10025877_04300, GCM10025877_16980.
(7) D-Fructose 6-phosphate + D-Glyceraldehyde 3-phosphate <=> D-Erythrose 4-phosphate + D-Xylulose 5-phosphate (R01067, EC 2.2.1.1). Catalysed by transketolase: tktA (GCM10025877_34010).
(8) D-Erythrose 4-phosphate + Glycerone phosphate => Sedoheptulose 1,7-bisphosphate. Sedoheptulose 1,7-bisphosphate <=> Glycerone phosphate + D-Erythrose 4-phosphate (R01829, EC 4.1.2.13). Catalysed by fructose-bisphosphate aldolase, class II: fba, GCM10025877_21380.
(9) From the product of step 7: D-Erythrose 4-phosphate + D-Fructose 6-phosphate => Sedoheptulose 7-phosphate + D-Glyceraldehyde 3-phosphate. Sedoheptulose 7-phosphate + D-Glyceraldehyde 3-phosphate <=> D-Erythrose 4-phosphate + D-Fructose 6-phosphate (R08575, EC 2.2.1.2). Catalysed by transaldolase: talA (GCM10025877_34020).
(10) From the product of step 8: Sedoheptulose 1,7-bisphosphate => Sedoheptulose 7-phosphate. Reaction R01845. No gene is listed for this step.
(11) Sedoheptulose 7-phosphate + D-Glyceraldehyde 3-phosphate <=> D-Ribose 5-phosphate + D-Xylulose 5-phosphate (R01641, EC 2.2.1.1). Catalysed by transketolase: tktA.
(12) D-Ribose 5-phosphate <=> D-Ribulose 5-phosphate (R01056, EC 5.3.1.6). Catalysed by ribose 5-phosphate isomerase B: GCM10025877_00880, GCM10025877_18520.
(13) From the product of step 11: D-Xylulose 5-phosphate => D-Ribulose 5-phosphate. D-Ribulose 5-phosphate <=> D-Xylulose 5-phosphate (R01529, EC 5.1.3.1). Catalysed by ribulose-phosphate 3-epimerase: GCM10025877_34410.
(14) D-Ribulose 5-phosphate => D-Ribulose 1,5-bisphosphate. Reaction R01523. No gene is listed for this step.

## Modules complete in this genome
- CAM (Crassulacean acid metabolism), dark (M00168)
